DTDP-L-rhamnose biosynthesis in Mycobacterium decipiens

Class: Carbohydrate biosynthesis. Proteins placed by automatic annotation (unreviewed entries).

Member: dTDP-4-dehydrorhamnose 3,5-epimerase (EC 5.1.3.13). Genes: B8W66_00600 (A0A1X2M026)
  dTDP-4-dehydro-6-deoxy-alpha-D-glucose = dTDP-4-dehydro-beta-L-rhamnose [RHEA:16969]
Other members. Genes: B8W66_01405 (A0A1X2M0G4)
